Coenzyme A biosynthesis in Marinobacterium iners DSM 11526

Class: Cofactor biosynthesis. Proteins placed by automatic annotation (unreviewed entries).

Sub-pathway: CoA from (R)-pantothenate
Step 1 of 5: pantothenate kinase (EC 2.7.1.33). Genes: coaX (SAMN02745729_10790, A0A1H4E0B2)
  (R)-pantothenate + ATP = (R)-4'-phosphopantothenate + ADP + H(+) [RHEA:16373]
Step 3 of 5: phosphopantothenoylcysteine decarboxylase (EC 4.1.1.36); phosphopantothenate--cysteine ligase (CTP) (EC 6.3.2.5). Genes: coaBC (SAMN02745729_106160, A0A1H4DM25)
  N-[(R)-4-phosphopantothenoyl]-L-cysteine + H(+) = (R)-4'-phosphopantetheine + CO2 [RHEA:16793]
  (R)-4'-phosphopantothenate + L-cysteine + CTP = N-[(R)-4-phosphopantothenoyl]-L-cysteine + CMP + diphosphate + H(+) [RHEA:19397]
Step 4 of 5: pantetheine-phosphate adenylyltransferase (EC 2.7.7.3). Genes: coaD (SAMN02745729_106142, A0A1H4DL21)
  (R)-4'-phosphopantetheine + ATP + H(+) = 3'-dephospho-CoA + diphosphate [RHEA:19801]
Step 5 of 5: dephospho-CoA kinase (EC 2.7.1.24). Genes: coaE (SAMN02745729_10452, A0A1H4BSR6)
  3'-dephospho-CoA + ATP = ADP + CoA + H(+) [RHEA:18245]
